Organism: Burkholderia mallei ATCC 23344. Proteins placed by automatic annotation (unreviewed entries).

Sub-pathway: selenocysteinyl-tRNA(Sec) from L-seryl-tRNA(Sec) (bacterial route)
Step 1 of 1: L-seryl-tRNA(Sec) selenium transferase (EC 2.9.1.1). Genes: selA (BMAA1678.1, A0A0H2WEC8)
  L-seryl-tRNA(Sec) + selenophosphate + H(+) = L-selenocysteinyl-tRNA(Sec) + phosphate [RHEA:22728]

Pathway: selenocysteinyl-tRNA(Sec) biosynthesis (aminoacyl-trna biosynthesis) in Burkholderia mallei ATCC 23344.
